# Sulfur metabolism - Aeoliella mucimassa
KEGG pathway amuc00920
Organism: Aeoliella mucimassa (Prokaryotes > Bacteria > Planctomycetota > Aeoliella)
Derived from the reference map by orthology, which does not show that the pathway is active here.
Only part of this genome's gene assignments is listed here.
Class: Metabolism > Energy metabolism

Sulfur is an essential element for life and the metabolism of organic sulfur compounds plays an important role in the global sulfur cycle. Sulfur occurs in various oxidation states ranging from +6 in sulfate to -2 in sulfide (H2S). Sulfate reduction can occur in both an energy consuming assimilatory pathway and an energy producing dissimilatory pathway. The assimilatory pathway, which is found in a wide range of organisms, produces reduced sulfur compounds for the biosynthesis of S-containing amino acids and does not lead to direct excretion of sulfide. In the dissimilatory pathway, which is restricted to obligatory anaerobic bacterial and archaeal lineages, sulfate (or sulfur) is the terminal electron acceptor of the respiratory chain producing large quantities of inorganic sulfide. Both pathways start from the activation of sulfate by reaction with ATP to form adenylyl sulfate (APS). In the assimilatory pathway APS is converted to 3'-phosphoadenylyl sulfate (PAPS) and then reduced to sulfite, and sulfite is further reduced to sulfide by the assimilatory sulfite reductase. In the dissimilatory pathway APS is directly reduced to sulfite, and sulfite is further reduced to sulfide by the dissimilatory sulfite reductase. The capacity for oxidation of sulfur is quite widespread among bacteria and archaea, comprising phototrophs and chemolithoautotrophs. The SOX (sulfur-oxidation) system is a well-known sulfur oxidation pathway and is found in both photosynthetic and non-photosynthetic sulfur-oxidizing bacteria. Green sulfur bacteria and purple sulfur bacteria carry out anoxygenic photosynthesis with reduced sulfur compounds such as sulfide and elemental sulfur, as well as thiosulfate (in some species with the SOX system), as the electron donor for photoautotrophic growth. In some chemolithoautotrophic sulfur oxidizers (such as Thiobacillus denitrificans), it has been suggested that dissimilatory sulfur reduction enzymes operate in the reverse direction, forming a sulfur oxidation pathway from sulfite to APS and then to sulfate.

Assimilatory sulfate reduction, sulfate => H2S (module M00176, complete in this genome)
Step 1: Sulfate <=> Adenylyl sulfate. ATP + Sulfate <=> Diphosphate + Adenylyl sulfate (R00529, EC 2.7.7.4). Catalysed by bifunctional enzyme CysN/CysC: cysNC (Pan181_02960); sulfate adenylyltransferase subunit 2: cysD (Pan181_02990).
Step 2: Adenylyl sulfate => 3'-Phosphoadenylyl sulfate. ATP + Adenylyl sulfate <=> ADP + 3'-Phosphoadenylyl sulfate (R00509, EC 2.7.1.25). Catalysed by adenylylsulfate kinase: cysC (Pan181_05740); bifunctional enzyme CysN/CysC: cysNC.
Step 3: 3'-Phosphoadenylyl sulfate => Sulfite. Thioredoxin + 3'-Phosphoadenylyl sulfate <=> Thioredoxin disulfide + Sulfite + Adenosine 3',5'-bisphosphate (R02021, EC 1.8.4.8). Catalysed by phosphoadenosine phosphosulfate reductase: cysH (Pan181_38410).
Step 4: Sulfite <=> Hydrogen sulfide. Hydrogen sulfide + 6 Oxidized ferredoxin + 3 H2O <=> Sulfite + 6 Reduced ferredoxin + 6 H+ (R00859, EC 1.8.7.1). Catalysed by sulfite reductase (ferredoxin): sir (Pan181_01530).

Cysteine biosynthesis, serine => cysteine (module M00021, complete in this genome)
Step 1: L-Serine => O-Acetyl-L-serine. L-Serine + Acetyl-CoA <=> O-Acetyl-L-serine + CoA (R00586, EC 2.3.1.30). Catalysed by serine O-acetyltransferase: cysE_1 (Pan181_12400), cysE_2 (Pan181_22030), cysE_3 (Pan181_31110).
Step 2: O-Acetyl-L-serine + Hydrogen sulfide => L-Cysteine. O-Acetyl-L-serine + Hydrogen sulfide <=> L-Cysteine + Acetate (R00897, EC 2.5.1.47). Catalysed by cysteine synthase: cysK1 (Pan181_33540).

Further reactions
- 3'-Phosphoadenylyl sulfate => Adenylyl sulfate. 3'-Phosphoadenylyl sulfate + H2O <=> Adenylyl sulfate + Orthophosphate (R00508, EC 3.1.3.7). Catalysed by bifunctional oligoribonuclease and PAP phosphatase NrnA: Pan181_07580.
- O-Succinyl-L-homoserine + Hydrogen sulfide => Succinate + L-Homocysteine. O-Succinyl-L-homoserine + Hydrogen sulfide <=> L-Homocysteine + Succinate (R01288, EC 2.5.1.48). Catalysed by cystathionine gamma-synthase: metC_2 (Pan181_41790).
- Hydrogen sulfide => Polysulfide. n Hydrogen sulfide + n Quinone <=> Polysulfide + n Hydroquinone (R10152, EC 1.8.5.4). Catalysed by sulfide:quinone oxidoreductase: fccB (Pan181_44290).
- Thiosulfate => Sulfite. Thiosulfate + Cyanide ion <=> Sulfite + Thiocyanate (R01931, EC 2.8.1.1). Catalysed by thiosulfate/3-mercaptopyruvate sulfurtransferase: sseA_1 (Pan181_44530), sseA_2 (Pan181_53790).

Modules complete in this genome
- Cysteine biosynthesis, serine => cysteine (M00021)
- Assimilatory sulfate reduction, sulfate => H2S (M00176)
